DTDP-L-rhamnose biosynthesis in Loigolactobacillus rennini DSM 20253

Class: Carbohydrate biosynthesis. Proteins placed by automatic annotation (unreviewed entries).

Member: dTDP-4-dehydrorhamnose 3,5-epimerase (EC 5.1.3.13). Genes: FC24_GL001556 (A0A0R2D1N5)
  dTDP-4-dehydro-6-deoxy-alpha-D-glucose = dTDP-4-dehydro-beta-L-rhamnose [RHEA:16969]
Other members. Genes: FC24_GL001554 (A0A0R2D0C4)
